Lipoic acid metabolism - Trachypithecus francoisi (Francois's langur)
KEGG pathway tfn00785
Organism: Trachypithecus francoisi (Francois's langur) (Eukaryotes > Animals > Mammals > Primates)
The steps and any description are KEGG's general ones. This genome's genes are matched to them by orthology.
Class: Metabolism > Metabolism of cofactors and vitamins

[Pyruvate oxidation, pyruvate => acetyl-CoA (module M00307, complete in this genome)]
Step 1: Pyruvate + Thiamin diphosphate => 2-(alpha-Hydroxyethyl)thiamine diphosphate. Pyruvate + Thiamin diphosphate <=> 2-(alpha-Hydroxyethyl)thiamine diphosphate + CO2 (R00014, EC 1.2.4.1). Catalysed by pyruvate dehydrogenase E1 component subunit alpha: PDHA1 (117078518), PDHA2 (117086397); pyruvate dehydrogenase E1 component subunit beta: PDHB (117083059).
Step 2: 2-(alpha-Hydroxyethyl)thiamine diphosphate + Enzyme N6-(lipoyl)lysine <=> [Dihydrolipoyllysine-residue acetyltransferase] S-acetyldihydrolipoyllysine + Thiamin diphosphate (R03270, EC 1.2.4.1). Catalysed by pyruvate dehydrogenase E1 component subunit alpha: PDHA1, PDHA2; pyruvate dehydrogenase E1 component subunit beta: PDHB.
Step 3: [Dihydrolipoyllysine-residue acetyltransferase] S-acetyldihydrolipoyllysine => Acetyl-CoA + Enzyme N6-(dihydrolipoyl)lysine. Acetyl-CoA + Enzyme N6-(dihydrolipoyl)lysine <=> CoA + [Dihydrolipoyllysine-residue acetyltransferase] S-acetyldihydrolipoyllysine (R02569, EC 2.3.1.12). Catalysed by pyruvate dehydrogenase E2 component (dihydrolipoyllysine-residue acetyltransferase): DLAT (117065165).
  Alternative to steps 1-3: Pyruvate => Acetyl-CoA. Pyruvate + CoA + NAD+ <=> Acetyl-CoA + CO2 + NADH + H+ (R00209, EC 1.2.1.104). Catalysed by pyruvate dehydrogenase E1 component subunit alpha: PDHA1, PDHA2; pyruvate dehydrogenase E1 component subunit beta: PDHB; dihydrolipoyl dehydrogenase: DLD (117073372); pyruvate dehydrogenase E2 component (dihydrolipoyllysine-residue acetyltransferase): DLAT.
Step 4: Enzyme N6-(dihydrolipoyl)lysine <=> Enzyme N6-(lipoyl)lysine. Enzyme N6-(dihydrolipoyl)lysine + NAD+ <=> Enzyme N6-(lipoyl)lysine + NADH + H+ (R07618, EC 1.8.1.4). Catalysed by dihydrolipoyl dehydrogenase: DLD.

[Glycine cleavage system (module M00621, complete in this genome)]
Step 1: Glycine + Lipoylprotein <=> [Protein]-S8-aminomethyldihydrolipoyllysine + CO2 (R03425, EC 1.4.4.2). Catalysed by glycine cleavage system P protein (glycine dehydrogenase): GLDC (117098565).
Step 2: [Protein]-S8-aminomethyldihydrolipoyllysine + Tetrahydrofolate <=> Dihydrolipoylprotein + 5,10-Methylenetetrahydrofolate + Ammonia (R04125, EC 2.1.2.10). Catalysed by glycine cleavage system T protein (aminomethyltransferase): AMT (117081419).
Step 3: Dihydrolipoylprotein <=> Lipoylprotein. Dihydrolipoylprotein + NAD+ <=> Lipoylprotein + NADH + H+ (R03815, EC 1.8.1.4). Catalysed by dihydrolipoyl dehydrogenase: DLD.
Step 4: From the substrate of step 2: Glycine + Tetrahydrofolate => Ammonia + 5,10-Methylenetetrahydrofolate. Glycine + Tetrahydrofolate + NAD+ <=> 5,10-Methylenetetrahydrofolate + Ammonia + CO2 + NADH + H+ (R01221, EC 1.4.1.27). Catalysed by glycine cleavage system P protein (glycine dehydrogenase): GLDC; dihydrolipoyl dehydrogenase: DLD; glycine cleavage system T protein (aminomethyltransferase): AMT; glycine cleavage system H protein: 117066910, 117076210, 117082865, 117083360, GCSH (117088105), 117088193, 117094766.

[Lipoic acid biosynthesis, animals and bacteria, octanoyl-ACP => dihydrolipoyl-H => dihydrolipoyl-E2 (module M00883, complete in this genome)]
Step 1: Octanoyl-[acp] => [Glycine cleavage system H]-N6-octanoyl-L-lysine. Octanoyl-[acp] + Glycine cleavage system H <=> [Glycine cleavage system H]-N6-octanoyl-L-lysine + Acyl-carrier protein (R12428, EC 2.3.1.181). Catalysed by lipoyl(octanoyl) transferase 2: LIPT2 (117080343).
Step 2: [Glycine cleavage system H]-N6-octanoyl-L-lysine => Dihydrolipoylprotein. [Glycine cleavage system H]-N6-octanoyl-L-lysine + [Fe-S] cluster scaffold protein carrying a [4Fe-4S]2+ cluster + 2 S-Adenosyl-L-methionine + 2 Reduced [2Fe-2S] ferredoxin + 8 H+ <=> Dihydrolipoylprotein + [Fe-S] cluster scaffold protein + 2 Hydrogen sulfide + 4 Fe2+ + 2 L-Methionine + 2 5'-Deoxyadenosine + 2 Oxidized [2Fe-2S] ferredoxin (R12424, EC 2.8.1.8). Catalysed by lipoyl synthase: LIAS (117085289).
Step 3: Dihydrolipoylprotein => Enzyme N6-(dihydrolipoyl)lysine. Dihydrolipoylprotein + Lipoyl-carrier protein E2 <=> Glycine cleavage system H + Enzyme N6-(dihydrolipoyl)lysine (R12432, EC 2.3.1.204). Catalysed by lipoyltransferase 1: LIPT1 (117099627).

[Lipoic acid biosynthesis, plants and bacteria, octanoyl-ACP => dihydrolipoyl-E2/H (module M00881, partly present)]
Step 1: Octanoyl-[acp] => [Lipoyl-carrier protein E2]-N6-octanoyl-L-lysine. Octanoyl-[acp] + Lipoyl-carrier protein E2 <=> [Lipoyl-carrier protein E2]-N6-octanoyl-L-lysine + Acyl-carrier protein (R12427, EC 2.3.1.181). Catalysed by lipoyltransferase 1: LIPT1.
Step 2: [Lipoyl-carrier protein E2]-N6-octanoyl-L-lysine => Enzyme N6-(dihydrolipoyl)lysine. [Lipoyl-carrier protein E2]-N6-octanoyl-L-lysine + [Fe-S] cluster scaffold protein carrying a [4Fe-4S]2+ cluster + 2 S-Adenosyl-L-methionine + 2 Reduced [2Fe-2S] ferredoxin + 8 H+ <=> Enzyme N6-(dihydrolipoyl)lysine + [Fe-S] cluster scaffold protein + 2 Hydrogen sulfide + 4 Fe2+ + 2 L-Methionine + 2 5'-Deoxyadenosine + 2 Oxidized [2Fe-2S] ferredoxin (R12423, EC 2.8.1.8). Catalysed by lipoyl synthase: LIAS.
Step 3: From the substrate of step 1: Octanoyl-[acp] => [Glycine cleavage system H]-N6-octanoyl-L-lysine. Reaction R12428 (LIPT2), as in step 1 of module M00883.
Step 4: [Glycine cleavage system H]-N6-octanoyl-L-lysine => Dihydrolipoylprotein. Reaction R12424 (LIAS), as in step 2 of module M00883.

[Further reactions]
  Links Enzyme N6-(dihydrolipoyl)lysine + 2-Methylpropanoyl-CoA and [Dihydrolipoyllysine-residue (2-methylpropanoyl)transferase] S-(2-methylpropanoyl)dihydrolipoyllysine. 2-Methylpropanoyl-CoA + Enzyme N6-(dihydrolipoyl)lysine <=> CoA + [Dihydrolipoyllysine-residue (2-methylpropanoyl)transferase] S-(2-methylpropanoyl)dihydrolipoyllysine (R02662, EC 2.3.1.168). Catalysed by 2-oxoisovalerate dehydrogenase E2 component (dihydrolipoyl transacylase): DBT (117074771).
  Links Enzyme N6-(dihydrolipoyl)lysine + (S)-2-Methylbutanoyl-CoA and [Dihydrolipoyllysine-residue (2-methylpropanoyl)transferase] S-(2-methylbutanoyl)dihydrolipoyllysine. (S)-2-Methylbutanoyl-CoA + Enzyme N6-(dihydrolipoyl)lysine <=> CoA + [Dihydrolipoyllysine-residue (2-methylpropanoyl)transferase] S-(2-methylbutanoyl)dihydrolipoyllysine (R03174, EC 2.3.1.168). Catalysed by 2-oxoisovalerate dehydrogenase E2 component (dihydrolipoyl transacylase): DBT.
  Links Enzyme N6-(dihydrolipoyl)lysine + 3-Methylbutanoyl-CoA and [Dihydrolipoyllysine-residue (2-methylpropanoyl)transferase] S-(3-methylbutanoyl)dihydrolipoyllysine. 3-Methylbutanoyl-CoA + Enzyme N6-(dihydrolipoyl)lysine <=> CoA + [Dihydrolipoyllysine-residue (2-methylpropanoyl)transferase] S-(3-methylbutanoyl)dihydrolipoyllysine (R04097, EC 2.3.1.168). Catalysed by 2-oxoisovalerate dehydrogenase E2 component (dihydrolipoyl transacylase): DBT.
  2-Oxoglutarate + Thiamin diphosphate => 3-Carboxy-1-hydroxypropyl-ThPP. 2-Oxoglutarate + Thiamin diphosphate <=> 3-Carboxy-1-hydroxypropyl-ThPP + CO2 (R00621, EC 1.2.4.2). Catalysed by 2-oxoglutarate dehydrogenase E1 component: OGDH (117073308), OGDHL (117082208).
  3-Carboxy-1-hydroxypropyl-ThPP + Enzyme N6-(lipoyl)lysine <=> [Dihydrolipoyllysine-residue succinyltransferase] S-succinyldihydrolipoyllysine + Thiamin diphosphate (R03316, EC 1.2.4.2). Catalysed by 2-oxoglutarate dehydrogenase E1 component: OGDH, OGDHL.
  Links Thiamin diphosphate + 3-Methyl-2-oxobutanoic acid and 2-Methyl-1-hydroxypropyl-ThPP. 3-Methyl-2-oxobutanoic acid + Thiamin diphosphate <=> 2-Methyl-1-hydroxypropyl-ThPP + CO2 (R07599, EC 1.2.4.4). Catalysed by 2-oxoisovalerate dehydrogenase E1 component subunit alpha: BCKDHA (117075807); 2-oxoisovalerate dehydrogenase E1 component subunit beta: BCKDHB (117097575).
  Links 2-Methyl-1-hydroxypropyl-ThPP + Enzyme N6-(lipoyl)lysine and Thiamin diphosphate + [Dihydrolipoyllysine-residue (2-methylpropanoyl)transferase] S-(2-methylpropanoyl)dihydrolipoyllysine. 2-Methyl-1-hydroxypropyl-ThPP + Enzyme N6-(lipoyl)lysine <=> [Dihydrolipoyllysine-residue (2-methylpropanoyl)transferase] S-(2-methylpropanoyl)dihydrolipoyllysine + Thiamin diphosphate (R07600, EC 1.2.4.4). Catalysed by 2-oxoisovalerate dehydrogenase E1 component subunit alpha: BCKDHA; 2-oxoisovalerate dehydrogenase E1 component subunit beta: BCKDHB.
  Links Thiamin diphosphate + 4-Methyl-2-oxopentanoate and 3-Methyl-1-hydroxybutyl-ThPP. 4-Methyl-2-oxopentanoate + Thiamin diphosphate <=> 3-Methyl-1-hydroxybutyl-ThPP + CO2 (R07601, EC 1.2.4.4). Catalysed by 2-oxoisovalerate dehydrogenase E1 component subunit alpha: BCKDHA; 2-oxoisovalerate dehydrogenase E1 component subunit beta: BCKDHB.
  Links 3-Methyl-1-hydroxybutyl-ThPP + Enzyme N6-(lipoyl)lysine and Thiamin diphosphate + [Dihydrolipoyllysine-residue (2-methylpropanoyl)transferase] S-(3-methylbutanoyl)dihydrolipoyllysine. 3-Methyl-1-hydroxybutyl-ThPP + Enzyme N6-(lipoyl)lysine <=> [Dihydrolipoyllysine-residue (2-methylpropanoyl)transferase] S-(3-methylbutanoyl)dihydrolipoyllysine + Thiamin diphosphate (R07602, EC 1.2.4.4). Catalysed by 2-oxoisovalerate dehydrogenase E1 component subunit alpha: BCKDHA; 2-oxoisovalerate dehydrogenase E1 component subunit beta: BCKDHB.
  Links Thiamin diphosphate + (S)-3-Methyl-2-oxopentanoic acid and 2-Methyl-1-hydroxybutyl-ThPP. (S)-3-Methyl-2-oxopentanoic acid + Thiamin diphosphate <=> 2-Methyl-1-hydroxybutyl-ThPP + CO2 (R07603, EC 1.2.4.4). Catalysed by 2-oxoisovalerate dehydrogenase E1 component subunit alpha: BCKDHA; 2-oxoisovalerate dehydrogenase E1 component subunit beta: BCKDHB.
  Links 2-Methyl-1-hydroxybutyl-ThPP + Enzyme N6-(lipoyl)lysine and Thiamin diphosphate + [Dihydrolipoyllysine-residue (2-methylpropanoyl)transferase] S-(2-methylbutanoyl)dihydrolipoyllysine. 2-Methyl-1-hydroxybutyl-ThPP + Enzyme N6-(lipoyl)lysine <=> [Dihydrolipoyllysine-residue (2-methylpropanoyl)transferase] S-(2-methylbutanoyl)dihydrolipoyllysine + Thiamin diphosphate (R07604, EC 1.2.4.4). Catalysed by 2-oxoisovalerate dehydrogenase E1 component subunit alpha: BCKDHA; 2-oxoisovalerate dehydrogenase E1 component subunit beta: BCKDHB.
  Thiamin diphosphate + 2-Oxoadipate => 4-Carboxy-1-hydroxybutyryl-ThPP. 2-Oxoadipate + Thiamin diphosphate <=> 4-Carboxy-1-hydroxybutyryl-ThPP + CO2 (R13166, EC 1.2.4.-). Catalysed by 2-oxoadipate dehydrogenase E1 component: DHTKD1 (117082489).
  4-Carboxy-1-hydroxybutyryl-ThPP + Enzyme N6-(lipoyl)lysine <=> [Dihydrolipoyllysine-residue succinyltransferase] S-glutaryldihydrolipoyllysine + Thiamin diphosphate (R13167, EC 1.2.4.-). Catalysed by 2-oxoadipate dehydrogenase E1 component: DHTKD1.
  [Dihydrolipoyllysine-residue succinyltransferase] S-glutaryldihydrolipoyllysine => Enzyme N6-(dihydrolipoyl)lysine + Glutaryl-CoA. Glutaryl-CoA + Enzyme N6-(dihydrolipoyl)lysine <=> CoA + [Dihydrolipoyllysine-residue succinyltransferase] S-glutaryldihydrolipoyllysine (R02571, EC 2.3.1.61). Catalysed by 2-oxoglutarate dehydrogenase E2 component (dihydrolipoamide succinyltransferase): DLST (117069327).
  [Dihydrolipoyllysine-residue succinyltransferase] S-succinyldihydrolipoyllysine => Succinyl-CoA + Enzyme N6-(dihydrolipoyl)lysine. Succinyl-CoA + Enzyme N6-(dihydrolipoyl)lysine <=> CoA + [Dihydrolipoyllysine-residue succinyltransferase] S-succinyldihydrolipoyllysine (R02570, EC 2.3.1.61). Catalysed by 2-oxoglutarate dehydrogenase E2 component (dihydrolipoamide succinyltransferase): DLST.
  (R)-Lipoate => Lipoyl-AMP. ATP + (R)-Lipoate <=> Diphosphate + Lipoyl-AMP (R07770, EC 6.3.1.20). Catalysed by medium-chain acyl-CoA ligase / lipoate-activating enzyme: ACSM1 (117087530).
  Lipoyl-AMP => Enzyme N6-(lipoyl)lysine. Lipoyl-AMP + Lipoyl-carrier protein E2 <=> Enzyme N6-(lipoyl)lysine + AMP (R12450). Catalysed by lipoyltransferase 1: LIPT1.

[Modules complete in this genome]
  Glycine cleavage system (M00621)
  Pyruvate oxidation, pyruvate => acetyl-CoA (M00307)
  Lipoic acid biosynthesis, eukaryotes, octanoyl-ACP => dihydrolipoyl-H (M00882)
  Lipoic acid biosynthesis, animals and bacteria, octanoyl-ACP => dihydrolipoyl-H => dihydrolipoyl-E2 (M00883)
